Fatty acid degradation - Cyanobacterium aponinum
KEGG pathway can00071
Organism: Cyanobacterium aponinum (Prokaryotes > Bacteria > Cyanobacteriota > Cyanobacterium)
Projected from a reference pathway through KEGG orthologs, so not all of it need apply to this organism.
Class: Metabolism > Lipid metabolism

Reactions:
  Hexadecanoic acid <=> Palmitoyl-CoA. ATP + Hexadecanoic acid + CoA <=> AMP + Palmitoyl-CoA + Diphosphate (R01280, EC 6.2.1.3). Catalysed by long-chain-fatty-acid---CoA ligase: Cyan10605_0684.
  Primary alcohol <=> Aldehyde. Primary alcohol + NAD+ <=> Aldehyde + NADH + H+ (R00623, EC 1.1.1.1). Catalysed by S-(hydroxymethyl)glutathione dehydrogenase / alcohol dehydrogenase: Cyan10605_2115; acetaldehyde dehydrogenase / alcohol dehydrogenase: Cyan10605_3354.
  Aldehyde <=> Fatty acid. Aldehyde + NAD+ + H2O <=> Fatty acid + NADH + H+ (R00631, EC 1.2.1.3). Catalysed by aldehyde dehydrogenase (NAD+): Cyan10605_2307.

Modules complete in this genome:
  beta-Oxidation, acyl-CoA synthesis (M00086)
